# RNA polymerase - Xanthomonas hortorum pv. gardneri
KEGG pathway xga03020
Organism: Xanthomonas hortorum pv. gardneri (Prokaryotes > Bacteria > other Gammaproteobacteria > Xanthomonas)
The steps and any description are KEGG's general ones. This genome's genes are matched to them by orthology.
Class: Genetic Information Processing > Transcription

Genes:
  BI317_05620: DNA-directed RNA polymerase subunit beta [K03043; EC 2.7.7.6]
  BI317_05625: DNA-directed RNA polymerase subunit beta' [K03046; EC 2.7.7.6]
  BI317_05775: DNA-directed RNA polymerase subunit alpha [K03040; EC 2.7.7.6]
  BI317_19065: DNA-directed RNA polymerase subunit omega [K03060; EC 2.7.7.6]
